A KEGG organism pathway
Organism: Methanolobus zinderi (Prokaryotes > Archaea > Methanobacteriota > Methanolobus)
Derived from the reference map by orthology, which does not show that the pathway is active here.
Only part of this genome's gene assignments is listed here.

Genes
  tuf (HWN40_03410): elongation factor 1-alpha [K03231]
  HWN40_08285: NMD protein affecting ribosome stability and mRNA decay [K07562]

Name of this pathway: Nucleocytoplasmic transport - Methanolobus zinderi
KEGG pathway mzi03013
Class: Genetic Information Processing > Translation

The exchange of molecules between the nucleus and cytoplasm is mediated through nuclear pore complexes (NPCs) embedded in the nuclear envelope. The NPC is composed of highly conserved, distinct structural modules: the inner pore ring, the cytoplasmic and nuclear rings as well as the cytoplasmic filaments and the nuclear basket. Nuclear transport receptors (e.g. importins and exportins) mediate translocation of cargos through the NPC. Cargo proteins harbouring a nuclear export signal (NES) bind to exportins and Ran-GTP to form an export complex in the nucleoplasm. Nuclear export of bulk mRNA is provided by the non-karyopherin transport proteins TAP-p15 in a Ran-GTP-independent manner. Several EJC factors are known to function in mRNA export.
